Tricarboxylic acid cycle in Sousa chinensis

Class: Carbohydrate metabolism. Proteins placed by automatic annotation (unreviewed entries).

Sub-pathway: fumarate from succinate (eukaryal route)
Step 1 of 1: succinate dehydrogenase (EC 1.3.5.1). Genes: DBR06_SOUSAS28010005 (A0A484H0Z3)
  a quinone + succinate = fumarate + a quinol [RHEA:40523]
  (R)-malate + a quinone = enol-oxaloacetate + a quinol [RHEA:79827]
  (S)-malate + a quinone = enol-oxaloacetate + a quinol [RHEA:79831]
  a ubiquinone + succinate = a ubiquinol + fumarate [RHEA:13713]

Sub-pathway: succinyl-CoA from 2-oxoglutarate (dehydrogenase route)
Step 1 of 1: dihydrolipoyllysine-residue succinyltransferase (EC 2.3.1.61). Genes: DBR06_SOUSAS5810074 (A0A484GRF9)
  N(6)-[(R)-dihydrolipoyl]-L-lysyl-[protein] + succinyl-CoA = N(6)-[(R)-S(8)-succinyldihydrolipoyl]-L-lysyl-[protein] + CoA [RHEA:15213]
